Organism: Rhinolophus ferrumequinum. Proteins placed by automatic annotation (unreviewed entries).

Sub-pathway: (R)-mevalonate from acetyl-CoA
Step 2 of 3: hydroxymethylglutaryl-CoA synthase (EC 2.3.3.10). Genes: HMGCS2 (A0A671FUP3), HMGCS1 (A0A671FVL2)
  acetoacetyl-CoA + acetyl-CoA + H2O = (3S)-3-hydroxy-3-methylglutaryl-CoA + CoA + H(+) [RHEA:10188]
Step 3 of 3: hydroxymethylglutaryl-CoA reductase (NADPH) (EC 1.1.1.34). Genes: HMGCR (A0A671F1G4)
  (R)-mevalonate + 2 NADP(+) + CoA = (3S)-3-hydroxy-3-methylglutaryl-CoA + 2 NADPH + 2 H(+) [RHEA:15989]

Pathway: (R)-mevalonate biosynthesis (metabolic intermediate biosynthesis) in Rhinolophus ferrumequinum.
